Organism: Pelagomonas calceolata. Proteins placed by automatic annotation (unreviewed entries).

Sub-pathway: (S)-dihydroorotate from bicarbonate
Step 2 of 3: aspartate carbamoyltransferase (EC 2.1.3.2). Genes: PECAL_1P14490 (A0A8J2S825)
  carbamoyl phosphate + L-aspartate = N-carbamoyl-L-aspartate + phosphate + H(+) [RHEA:20013]

Sub-pathway: orotate from (S)-dihydroorotate (quinone route)
Step 1 of 1: dihydroorotate dehydrogenase (quinone) (EC 1.3.5.2). Genes: PECAL_4P16160 (A0A8J2STX0)
  (S)-dihydroorotate + a quinone = orotate + a quinol [RHEA:30187]

Sub-pathway: UMP from orotate
Step 2 of 2: orotidine-5'-phosphate decarboxylase (EC 4.1.1.23). Genes: PECAL_3P01560 (A0A7S4A676)
  orotidine 5'-phosphate + H(+) = UMP + CO2 [RHEA:11596]

Not placed at a step:
Other members. Genes: PECAL_1P12920 (A0A7S4E339)

Pathway: UMP biosynthesis via de novo pathway (pyrimidine metabolism) in Pelagomonas calceolata.
